Pathway: Fructose and mannose metabolism - Ochrobactrum sp. MT180101
KEGG pathway ocr00051
Organism: Ochrobactrum sp. MT180101 (Prokaryotes > Bacteria > Alphaproteobacteria > Ochrobactrum)
Projected from a reference pathway through KEGG orthologs, so not all of it need apply to this organism.
Class: Metabolism > Carbohydrate metabolism

GDP-Man biosynthesis, Fru-6P => GDP-Man (module M01000, complete in this genome)
1. D-Fructose 6-phosphate <=> D-Mannose 6-phosphate. D-Mannose 6-phosphate <=> D-Fructose 6-phosphate (R00772, EC 5.3.1.8). Catalysed by mannose-1-phosphate guanylyltransferase / mannose-6-phosphate isomerase: HGK82_02530.
2. D-Mannose 6-phosphate <=> D-Mannose 1-phosphate (R01818, EC 5.4.2.8). Catalysed by phosphomannomutase: HGK82_02525, HGK82_24295.
3. D-Mannose 1-phosphate => GDP-mannose. GTP + D-Mannose 1-phosphate <=> Diphosphate + GDP-mannose (R00885, EC 2.7.7.13). Catalysed by mannose-1-phosphate guanylyltransferase / mannose-6-phosphate isomerase: HGK82_02530.

GDP-L-Fuc biosynthesis, GDP-Man => GDP-L-Fuc (module M01016, complete in this genome)
1. GDP-mannose => GDP-4-dehydro-6-deoxy-D-mannose. GDP-mannose <=> GDP-4-dehydro-6-deoxy-D-mannose + H2O (R00888, EC 4.2.1.47). Catalysed by GDPmannose 4,6-dehydratase: gmd (HGK82_19350).
2. GDP-4-dehydro-6-deoxy-D-mannose => GDP-L-fucose. GDP-L-fucose + NADP+ <=> GDP-4-dehydro-6-deoxy-D-mannose + NADPH + H+ (R05692, EC 1.1.1.271). Catalysed by GDP-L-fucose synthase: HGK82_19345.

Further reactions
- D-Fructose => D-Fructose 6-phosphate. ATP + D-Fructose <=> ADP + D-Fructose 6-phosphate (R00760, EC 2.7.1.4). Catalysed by fructokinase: HGK82_13045.
- D-Fructose 1,6-bisphosphate => D-Fructose 6-phosphate. D-Fructose 1,6-bisphosphate + H2O <=> D-Fructose 6-phosphate + Orthophosphate (R00762, EC 3.1.3.11). Catalysed by fructose-1,6-bisphosphatase I: HGK82_17610; fructose-1,6-bisphosphatase II / sedoheptulose-1,7-bisphosphatase: glpX (HGK82_06320).
- D-Fructose 1,6-bisphosphate <=> D-Glyceraldehyde 3-phosphate. D-Fructose 1,6-bisphosphate <=> Glycerone phosphate + D-Glyceraldehyde 3-phosphate (R01068, EC 4.1.2.13). Catalysed by fructose-bisphosphate aldolase, class I: HGK82_10190; fructose-bisphosphate aldolase, class II: HGK82_17615.
- D-Glyceraldehyde 3-phosphate <=> Glycerone phosphate (R01015, EC 5.3.1.1). Catalysed by triosephosphate isomerase (TIM): HGK82_05655.
- D-Fructose 1-phosphate <=> Glycerone phosphate + D-Glyceraldehyde (R02568, EC 4.1.2.13). Catalysed by fructose-bisphosphate aldolase, class I: HGK82_10190; fructose-bisphosphate aldolase, class II: HGK82_17615.
- D-Mannose => D-Mannose 6-phosphate. Protein N(pi)-phospho-L-histidine + D-Mannose <=> Protein histidine + D-Mannose 6-phosphate (R02630, EC 2.7.1.191). Catalysed by mannose PTS system EIIA component: HGK82_11865.
- L-Rhamnose <=> L-Rhamnulose (R02437, EC 5.3.1.14). Catalysed by L-rhamnose isomerase / sugar isomerase: rhaI (HGK82_20345).
- 2-Dehydro-3-deoxy-L-rhamnonate => 2,4-Diketo-3-deoxy-L-fuconate. 2-Dehydro-3-deoxy-L-rhamnonate + NAD+ <=> 2,4-Diketo-3-deoxy-L-fuconate + NADH + H+ (R11339, EC 1.1.1.401). Catalysed by 2-dehydro-3-deoxy-L-rhamnonate dehydrogenase (NAD+): HGK82_17775.
- 2,4-Diketo-3-deoxy-L-fuconate => (S)-Lactate. 2,4-Diketo-3-deoxy-L-fuconate + H2O <=> (S)-Lactate + Pyruvate (R10691, EC 3.7.1.26). Catalysed by 2,4-didehydro-3-deoxy-L-rhamnonate hydrolase: HGK82_00640.
- D-Sorbitol <=> D-Fructose. D-Sorbitol + NAD+ <=> D-Fructose + NADH + H+ (R00875, EC 1.1.1.-). Catalysed by galactitol 2-dehydrogenase / sorbitol dehydrogenase: HGK82_21710.
- alpha-D-Glucose <=> D-Fructose (R00878, EC 5.3.1.5). Catalysed by xylose isomerase: xylA (HGK82_19545).
- D-Sorbitol => Sorbitol 6-phosphate. Protein N(pi)-phospho-L-histidine + D-Sorbitol <=> Protein histidine + Sorbitol 6-phosphate (R05820, EC 2.7.1.198). Catalysed by glucitol/sorbitol PTS system EIIA component: HGK82_13695; glucitol/sorbitol PTS system EIIB component: HGK82_13690; glucitol/sorbitol PTS system EIIC component: HGK82_13685.
- L-Fucose => L-Fucono-1,5-lactone. L-Fucose + NAD+ <=> L-Fucono-1,5-lactone + NADH + H+ (R08926, EC 1.1.1.122). Catalysed by D-threo-aldose 1-dehydrogenase: HGK82_01065.
- L-Fuconate => 2-Dehydro-3-deoxy-L-fuconate. L-Fuconate <=> 2-Dehydro-3-deoxy-L-fuconate + H2O (R03688, EC 4.2.1.68). Catalysed by L-fuconate dehydratase: HGK82_00645.
- 2-Dehydro-3-deoxy-L-fuconate => 2,4-Diketo-3-deoxy-L-fuconate. 2-Dehydro-3-deoxy-L-fuconate + NAD+ <=> 2,4-Diketo-3-deoxy-L-fuconate + NADH + H+ (R10690, EC 1.1.1.434). Catalysed by 2-dehydro-3-deoxy-L-fuconate 4-dehydrogenase: HGK82_00635.
- alpha-L-Fucopyranose <=> beta-L-Fucopyranose (R10764, EC 5.1.3.29). Catalysed by L-fucose mutarotase: HGK82_07180.
- Mannitol <=> D-Fructose. Mannitol + NAD+ <=> D-Fructose + NADH + H+ (R00868, EC 1.1.1.67). Catalysed by mannitol 2-dehydrogenase: HGK82_21700.
- D-Mannitol 1-phosphate <=> Mannitol. D-Mannitol 1-phosphate + H2O <=> Mannitol + Orthophosphate (R02167, EC 3.1.3.22). Catalysed by mannitol-1-/sugar-/sorbitol-6-phosphatase: HGK82_04320.

Compounds on the reference map, across all species
D-Fructose 6-phosphate; D-Fructose; GDP-mannose; Glycerone phosphate; D-Glyceraldehyde 3-phosphate; D-Mannose; (S)-Lactate; L-Sorbose; alpha-D-Glucose; D-Mannose 6-phosphate; GDP-L-fucose; D-Fructose 1,6-bisphosphate; Mannitol; (S)-Lactaldehyde; Mannan; L-Rhamnose; D-Glyceraldehyde; D-Mannose 1-phosphate; D-Mannitol 1-phosphate; beta-D-Fructose 2,6-bisphosphate; D-Sorbitol; L-Rhamnulose; GDP-D-mannuronate; L-Fucose; D-Fructose 1-phosphate; Sorbitol 6-phosphate; L-Fuculose 1-phosphate; L-Rhamnulose 1-phosphate; GDP-4-dehydro-6-deoxy-D-mannose; Fructan; D-Allose; L-Fuconate; L-Fuculose; (Alginate)n; L-Rhamnonate; L-Rhamnofuranose; 1,4-beta-D-Mannan; Sorbose 1-phosphate; D-Allose 6-phosphate; GDP-6-deoxy-D-talose; L-Fucose 1-phosphate; L-Rhamnono-1,4-lactone; GDP-6-deoxy-D-mannose; beta-D-Fructose 2-phosphate; 2-Dehydro-3-deoxy-L-fuconate; 2-Dehydro-3-deoxy-L-rhamnonate; (beta-D-Mannuronate)n; Oligouronide with 4-deoxy-alpha-L-erythro-hex-4-enopyranuronosyl group; ADP-mannose; 2-(alpha-D-Mannosyl)-3-phosphoglycerate; 2-O-(alpha-D-Mannosyl)-D-glycerate; L-Fucono-1,5-lactone; D-Allulose 6-phosphate; 2,4-Diketo-3-deoxy-L-fuconate; beta-L-Fucopyranose

Modules complete in this genome
- GDP-L-Fuc biosynthesis, GDP-Man => GDP-L-Fuc (M01016)
- GDP-Man biosynthesis, Fru-6P => GDP-Man (M01000)

Related pathways
- Glycolysis / Gluconeogenesis; Galactose metabolism; Ascorbate and aldarate metabolism; Amino sugar and nucleotide sugar metabolism; Pyruvate metabolism
